# Glyoxylate and dicarboxylate metabolism - Brevibacillus choshinensis
KEGG pathway bchs00630
Organism: Brevibacillus choshinensis (Prokaryotes > Bacteria > Bacilli > Brevibacillus)
Projected from a reference pathway through KEGG orthologs, so not all of it need apply to this organism.
Only part of this genome's gene assignments is listed here.
Class: Metabolism > Carbohydrate metabolism

## Glyoxylate cycle (module M00012, complete in this genome)
1. Acetyl-CoA + Oxaloacetate <=> Citrate. Citrate + CoA <=> Acetyl-CoA + H2O + Oxaloacetate (R00351, EC 2.3.3.1, 2.3.3.5). Catalysed by citrate synthase: JNE38_02485, citZ (JNE38_07395), JNE38_14125.
2. Citrate <=> cis-Aconitate. Citrate <=> cis-Aconitate + H2O (R01325, EC 4.2.1.3). Catalysed by aconitate hydratase: acnA (JNE38_21880).
3. cis-Aconitate <=> Isocitrate. Isocitrate <=> cis-Aconitate + H2O (R01900, EC 4.2.1.3). Catalysed by aconitate hydratase: acnA.
4. Isocitrate => Glyoxylate. Isocitrate <=> Succinate + Glyoxylate (R00479, EC 4.1.3.1). Catalysed by isocitrate/methylisocitrate lyase: aceA (JNE38_00255).
5. Acetyl-CoA + Glyoxylate <=> (S)-Malate. (S)-Malate + CoA <=> Acetyl-CoA + H2O + Glyoxylate (R00472, EC 2.3.3.9). Catalysed by malate synthase: aceB (JNE38_00250), JNE38_14935.
6. (S)-Malate <=> Oxaloacetate. (S)-Malate + NAD+ <=> Oxaloacetate + NADH + H+ (R00342, EC 1.1.1.37). Catalysed by malate dehydrogenase: mdh (JNE38_07405), mdh (JNE38_29405).

## Propanoyl-CoA metabolism, propanoyl-CoA => succinyl-CoA (module M00741, partly present)
1. Propanoyl-CoA => (S)-Methylmalonyl-CoA. ATP + Propanoyl-CoA + HCO3- <=> ADP + Orthophosphate + (S)-Methylmalonyl-CoA (R01859, EC 6.4.1.3). Catalysed by propionyl-CoA carboxylase beta subunit: JNE38_14085.
2. (S)-Methylmalonyl-CoA => (R)-Methylmalonyl-CoA. (R)-Methylmalonyl-CoA <=> (S)-Methylmalonyl-CoA (R02765, EC 5.1.99.1). Catalysed by methylmalonyl-CoA/ethylmalonyl-CoA epimerase: mce (JNE38_12280).
3. (R)-Methylmalonyl-CoA <=> Succinyl-CoA (R00833, EC 5.4.99.2). Catalysed by methylmalonyl-CoA mutase: JNE38_14070, scpA (JNE38_14075).

## Further reactions
Acetyl-CoA => Acetoacetyl-CoA. 2 Acetyl-CoA <=> CoA + Acetoacetyl-CoA (R00238, EC 2.3.1.9). Catalysed by acetyl-CoA C-acetyltransferase: JNE38_09180, JNE38_16355, JNE38_27080, JNE38_28770, JNE38_29005.
Acetoacetyl-CoA => (R)-3-Hydroxybutanoyl-CoA. (R)-3-Hydroxybutanoyl-CoA + NADP+ <=> Acetoacetyl-CoA + NADPH + H+ (R01977, EC 1.1.1.36). Catalysed by acetoacetyl-CoA reductase: fabG (JNE38_08270).
(2S)-Ethylmalonyl-CoA <=> (2R)-Ethylmalonyl-CoA (R09979, EC 5.1.99.1). Catalysed by methylmalonyl-CoA/ethylmalonyl-CoA epimerase: mce.
2-Phosphoglycolate => Glycolate. 2-Phosphoglycolate + H2O <=> Glycolate + Orthophosphate (R01334, EC 3.1.3.18). Catalysed by phosphoglycolate phosphatase: JNE38_01240.
Glycolate + Oxygen <=> Glyoxylate + Hydrogen peroxide (R00475, EC 1.1.3.15). Catalysed by glycolate dehydrogenase FAD-linked subunit: JNE38_08225; glycolate dehydrogenase iron-sulfur subunit: JNE38_08230.
Hydrogen peroxide => Oxygen. 2 Hydrogen peroxide <=> Oxygen + 2 H2O (R00009, EC 1.11.1.6). Catalysed by catalase: JNE38_15495.
Glycine => L-Serine. 5,10-Methylenetetrahydrofolate + Glycine + H2O <=> Tetrahydrofolate + L-Serine (R00945, EC 2.1.2.1). Catalysed by glycine hydroxymethyltransferase: JNE38_28830.
Hydroxypyruvate => D-Glycerate. D-Glycerate + NAD+ <=> Hydroxypyruvate + NADH + H+ (R01388, EC 1.1.1.26, 1.1.1.81). Catalysed by glyoxylate reductase: JNE38_25775; glyoxylate/hydroxypyruvate/2-ketogluconate reductase: JNE38_13910, JNE38_24940.
Hydroxypyruvate => D-Glycerate. D-Glycerate + NADP+ <=> Hydroxypyruvate + NADPH + H+ (R01392, EC 1.1.1.79, 1.1.1.81). Catalysed by glyoxylate/hydroxypyruvate/2-ketogluconate reductase: JNE38_13910, JNE38_24940.
Glycine => Ammonia. Glycine + Tetrahydrofolate + NAD+ <=> 5,10-Methylenetetrahydrofolate + Ammonia + CO2 + NADH + H+ (R01221, EC 1.4.1.27). Catalysed by glycine cleavage system P protein (glycine dehydrogenase) subunit 1: gcvPA (JNE38_11930); glycine cleavage system P protein (glycine dehydrogenase) subunit 2: gcvPB (JNE38_11935); dihydrolipoyl dehydrogenase: lpdA (JNE38_12255), lpdA (JNE38_14460), lpdA (JNE38_14605), lpdA (JNE38_17245); glycine cleavage system T protein (aminomethyltransferase): gcvT (JNE38_11925); glycine cleavage system H protein: gcvH (JNE38_26450).
Oxalate => Formate. Oxalate <=> Formate + CO2 (R00522, EC 4.1.1.2). Catalysed by oxalate decarboxylase: JNE38_15030.
Glycolate <=> Glyoxylate. Glycolate + NADP+ <=> Glyoxylate + NADPH + H+ (R00465, EC 1.1.1.79). Catalysed by glyoxylate/hydroxypyruvate/2-ketogluconate reductase: JNE38_13910, JNE38_24940.
Glycolate => Glyoxylate. Glycolate + Acceptor <=> Glyoxylate + Reduced acceptor (R00476, EC 1.1.99.14). Catalysed by glycolate dehydrogenase FAD-linked subunit: JNE38_08225; glycolate dehydrogenase iron-sulfur subunit: JNE38_08230.
Glycolate <=> Glyoxylate. Glycolate + NAD+ <=> Glyoxylate + NADH + H+ (R00717, EC 1.1.1.26). Catalysed by glyoxylate reductase: JNE38_25775.
L-Glutamate => L-Glutamine. ATP + L-Glutamate + Ammonia <=> ADP + Orthophosphate + L-Glutamine (R00253, EC 6.3.1.2). Catalysed by glutamine synthetase: glnA (JNE38_17345), glnA (JNE38_26740).
D-Glycerate => 2-Phospho-D-glycerate. D-Glycerate + ATP <=> 2-Phospho-D-glycerate + ADP (R08572, EC 2.7.1.165). Catalysed by glycerate 2-kinase: JNE38_02390.
Acetate => Acetyl-CoA. ATP + Acetate + CoA <=> AMP + Diphosphate + Acetyl-CoA (R00235, EC 6.2.1.1). Catalysed by acetyl-CoA synthetase: acsA (JNE38_11150), JNE38_13365, JNE38_25975.
4-Hydroxy-2-oxoglutarate <=> Pyruvate + Glyoxylate (R00470, EC 4.1.3.42). Catalysed by 2-dehydro-3-deoxyphosphogluconate aldolase / (4S)-4-hydroxy-2-oxoglutarate aldolase: JNE38_24885.
N-Formylderivatives => Formate. 10-Formyltetrahydrofolate + H2O <=> Formate + Tetrahydrofolate (R00944, EC 3.5.1.10). Catalysed by formyltetrahydrofolate deformylase: purU (JNE38_26925).
N-Formylderivatives => Formate. L-Formylkynurenine + H2O <=> Formate + L-Kynurenine (R01959, EC 3.5.1.9). Catalysed by arylformamidase: JNE38_19060, kynB (JNE38_19085).
meso-Tartaric acid <=> 2-Hydroxy-3-oxosuccinate. meso-Tartaric acid + NAD+ <=> 2-Hydroxy-3-oxosuccinate + NADH + H+ (R02545, EC 1.1.1.93). Catalysed by tartrate dehydrogenase/decarboxylase / D-malate dehydrogenase: JNE38_29650.
(R,R)-Tartaric acid <=> 2-Hydroxy-3-oxosuccinate. (R,R)-Tartaric acid + NAD+ <=> 2-Hydroxy-3-oxosuccinate + NADH + H+ (R06180, EC 1.1.1.93). Catalysed by tartrate dehydrogenase/decarboxylase / D-malate dehydrogenase: JNE38_29650.

## Modules complete in this genome
Glyoxylate cycle (M00012)
Glycine cleavage system (M00621)
